Organism: Paraburkholderia aromaticivorans. Proteins placed by automatic annotation (unreviewed entries).

Member: enoyl-[acyl-carrier-protein] reductase (NADH) (EC 1.3.1.9). Genes: CJU94_15695 (A0A248VKF6), CJU94_12615 (A0A248VKI3), CJU94_27595 (A0A248VS89)
  a 2,3-saturated acyl-[ACP] + NAD(+) = a (2E)-enoyl-[ACP] + NADH + H(+) [RHEA:10240]
Member: enoyl-[acyl-carrier-protein] reductase (NADH) (EC 1.3.1.9); trans-2-enoyl-CoA reductase (NAD(+)) (EC 1.3.1.44). Genes: fabV (CJU94_14980, A0A248VJY8)
  a 2,3-saturated acyl-[ACP] + NAD(+) = a (2E)-enoyl-[ACP] + NADH + H(+) [RHEA:10240]
  a 2,3-saturated acyl-CoA + NAD(+) = a (2E)-enoyl-CoA + NADH + H(+) [RHEA:18177]
Member: beta-ketoacyl-[acyl-carrier-protein] synthase III (EC 2.3.1.180). Genes: fabH (CJU94_10380, A0A248VHM7)
  malonyl-[ACP] + acetyl-CoA + H(+) = 3-oxobutanoyl-[ACP] + CO2 + CoA [RHEA:12080]
Member: 3-oxoacyl-[acyl-carrier-protein] reductase (EC 1.1.1.100). Genes: fabG (CJU94_10390, A0A248VJF8)
  a (3R)-hydroxyacyl-[ACP] + NADP(+) = a 3-oxoacyl-[ACP] + NADPH + H(+) [RHEA:17397]
Member: beta-ketoacyl-[acyl-carrier-protein] synthase I (EC 2.3.1.41); beta-ketoacyl-[acyl-carrier-protein] synthase II (EC 2.3.1.179). Genes: fabF (CJU94_10400, A0A248VMX0)
  a fatty acyl-[ACP] + malonyl-[ACP] + H(+) = a 3-oxoacyl-[ACP] + holo-[ACP] + CO2 [RHEA:22836]
  (9Z)-hexadecenoyl-[ACP] + malonyl-[ACP] + H(+) = 3-oxo-(11Z)-octadecenoyl-[ACP] + holo-[ACP] + CO2 [RHEA:55040]
Other members. Genes: accB (CJU94_07840, A0A248VGI8), acpP (CJU94_10395, A0A248VHT9), acpP (CJU94_09650, A0A248VHW5)

Pathway: fatty acid biosynthesis (lipid metabolism) in Paraburkholderia aromaticivorans.
